LPS lipid A biosynthesis in Mucilaginibacter aquatilis

Class: Bacterial outer membrane biogenesis. Proteins placed by automatic annotation (unreviewed entries).

Member: UDP-3-O-(3-hydroxymyristoyl)glucosamine N-acyltransferase (EC 2.3.1.191). Genes: lpxD (GO816_13020, A0A6I4IA77)
  a UDP-3-O-[(3R)-3-hydroxyacyl]-alpha-D-glucosamine + a (3R)-hydroxyacyl-[ACP] = a UDP-2-N,3-O-bis[(3R)-3-hydroxyacyl]-alpha-D-glucosamine + holo-[ACP] + H(+) [RHEA:53836]
